Methylamine degradation in Congregibacter litoralis KT71

Class: One-carbon metabolism. Proteins placed by automatic annotation (unreviewed entries).

Other members. Genes: KT71_03252 (A4A7G2)
